# RNA biosynthesis > RNA polymerase III-dependent transcription > TFIIIc transcription factor complex > component TFC1/Tau95

Organism: Hordeum vulgare
Source: MapMan bin assignment (PLAZA 5.0)

Genes assigned to this bin (1):
- Horvu_MOREX_1H01G541300

Identifier: 15.4.4.1
Parent bin: RNA biosynthesis > RNA polymerase III-dependent transcription > TFIIIc transcription factor complex
